Organism: Anaerotignum neopropionicum. Proteins placed by automatic annotation (unreviewed entries).

Sub-pathway: glycine from L-serine
Step 1 of 1: glycine hydroxymethyltransferase (EC 2.1.2.1). Genes: glyA (CLNEO_13070, A0A136WFK1)
  (6R)-5,10-methylene-5,6,7,8-tetrahydrofolate + glycine + H2O = (6S)-5,6,7,8-tetrahydrofolate + L-serine [RHEA:15481]

Pathway: glycine biosynthesis (amino-acid biosynthesis) in Anaerotignum neopropionicum.
